External stimuli response > multi-stress > regulatory protein (TSPO)
Daucus carota, MapMan bin assignment (PLAZA 5.0)

Identifier: 26.12.1
Parent bin: External stimuli response > multi-stress

Genes assigned to this bin (1):
- DCAR_002817
